A KEGG organism pathway
Organism: Meyerozyma guilliermondii (Eukaryotes > Fungi > Ascomycetes > Pichiomycetes)
Genes are placed on KEGG's reference pathway by orthology. The organism may not use every step.

Reactions
(Gal)1 (GlcNAc)2 (S)1 => (Gal)1 (GlcNAc)1 (S)1. G13074 + H2O <=> G01391 + N-Acetyl-D-glucosamine (R07809, EC 3.2.1.52). Catalysed by hexosaminidase: PGUG_05018, PGUG_04003.
(Gal)1 (GlcNAc)2 (S)2 => (Gal)1 (GlcNAc)1 (S)1. G13073 + H2O <=> G01391 + N-Acetyl-D-glucosamine 6-sulfate (R07810, EC 3.2.1.52). Catalysed by hexosaminidase: PGUG_05018, PGUG_04003.
(GlcA)1 (GlcNAc)2 <=> (GlcA)1 (GlcNAc)1. G00711 + H2O <=> G10008 + N-Acetyl-D-glucosamine (R10831, EC 3.2.1.52). Catalysed by beta-N-acetylhexosaminidase: PGUG_01241.

The pathway described above: Glycosaminoglycan degradation - Meyerozyma guilliermondii
KEGG pathway pgu00531
Class: Metabolism > Glycan biosynthesis and metabolism
